triamterene pharmacodynamics pathway
Chlorocebus sabaeus, Rat Genome Database Pathway Ontology annotations

The pathway of triamterene-target interaction and of the biochemical or physiological responses to drug. The drug blocks the epithelial sodium channels and is used in the treatment of hypertension. Genetic variations can cause differences in the response of the organism to the drug.

Identifier: PW:0001792
Parent terms: is a triamterene drug pathway
Evidence codes: ISO sequence orthology

Genes annotated directly: ISO from SMPDB (34):
- SCNN1A (sodium channel epithelial 1 subunit alpha)
- SLC12A6 (solute carrier family 12 member 6)
- ATP1B2 (ATPase Na+/K+ transporting subunit beta 2)
- ATP1A3 (ATPase Na+/K+ transporting subunit alpha 3)
- FXYD2 (FXYD domain containing ion transport regulator 2)
- SLC3A1 (solute carrier family 3 member 1)
- SLC7A5 (solute carrier family 7 member 5)
- SLC14A2 (solute carrier family 14 member 2)
- ATP1A4 (ATPase Na+/K+ transporting subunit alpha 4)
- SLC7A7 (solute carrier family 7 member 7)
- AQP3 (aquaporin 3 (Gill blood group))
- SLC22A6 (solute carrier family 22 member 6)
- AQP1 (aquaporin 1 (Colton blood group))
- SLC12A3 (solute carrier family 12 member 3)
- SLC38A4 (solute carrier family 38 member 4)
- ATP1B1 (ATPase Na+/K+ transporting subunit beta 1)
- ATP1A1 (ATPase Na+/K+ transporting subunit alpha 1)
- AQP2 (aquaporin 2)
- SLC7A8 (solute carrier family 7 member 8)
- SLC1A1 (solute carrier family 1 member 1)
- SLC12A1 (solute carrier family 12 member 1)
- CLCNKA (chloride voltage-gated channel Ka)
- SLC6A20 (solute carrier family 6 member 20)
- NR3C2 (nuclear receptor subfamily 3 group C member 2)
- SCNN1G (sodium channel epithelial 1 subunit gamma)
- SLC7A9 (solute carrier family 7 member 9)
- ATP1B3 (ATPase Na+/K+ transporting subunit beta 3)
- SCNN1D (sodium channel epithelial 1 subunit delta)
- ATP1B4 (ATPase Na+/K+ transporting family member beta 4)
- SLC3A2 (solute carrier family 3 member 2)
- SLC22A2 (solute carrier family 22 member 2)
- ATP1A2 (ATPase Na+/K+ transporting subunit alpha 2)
- SCNN1B (sodium channel epithelial 1 subunit beta)
- SLC7A6 (solute carrier family 7 member 6)
